CRISPR-Cas system in Halalkaliarchaeum desulfuricum AArc-Sl

Genome GCF_002952775.1 (Euryarchaeota); 8 of 46 orthologous groups present.

- Cas2, CRISPR/Cas system-associated endoribonuclease Cas2 (COG1343): AArcSl_RS02785 (WP_119814712.1, 90 aa)
- Cas4, CRISPR/Cas system-associated exonuclease Cas4, RecB family (COG1468): AArcSl_RS02775 (WP_119814707.1, 202 aa), AArcSl_RS07630 (WP_119817240.1, 231 aa)
- Cas1, CRISPR-Cas system-associated integrase Cas1 (COG1518): AArcSl_RS02780 (WP_119814709.1, 334 aa)
- Csa3, CRISPR-associated protein Csa3, CARF domain (COG3415): AArcSl_RS17225 (WP_217563447.1, 145 aa)
- Cas6a, CRISPR/Cas system endoribonuclease Cas6, RAMP superfamily (COG5551): AArcSl_RS02745 (WP_119814689.1, 297 aa)
- Cas10d, CRISPR-Cas system type I-D effector complex large subunit Cas10d/Csc3, contains HD superfamily nuclease domain (COG5930): AArcSl_RS02750 (WP_119814692.1, 832 aa), AArcSl_RS17565 (WP_119814695.1, 147 aa)
- Csc1gr5, CRISPR-Cas system type I-D effector complex subunit Csc1, RAMP superfamily Cas5 group (COG5947): AArcSl_RS02765 (WP_119814701.1, 235 aa)
- Csc2gr7, CRISPR-Cas system type I-D effector complex subunit Csc2, RAMP superfamily Cas7 group (COG5948): AArcSl_RS02760 (WP_119814698.1, 331 aa)
Not found in this genome: Cas3 (COG1203), Csm5 (COG1332), Cmr4 (COG1336), Csm3 (COG1337), Cas10 (COG1353), Cmr1 (COG1367), Csm2 (COG1421), Csx1 (COG1517), Csm4 (COG1567), Cas6 (COG1583), Cmr6 (COG1604), Cas5 (COG1688), Cmr3 (COG1769), Cas7 (COG1857), Cas3 (COG2254), Cmr5 (COG3337), Cas9 (COG3513), Cas7 (COG3649), Csm6 (COG4006), Cas4 (COG4343), Cas12a (COG5931), Cas3f (COG5932), Cas5f (COG5933), Cas6e (COG5934), Cas6f (COG5935), Cas7f (COG5936), Cas8a4 (COG5937), Cas8b1 (COG5938), Cas8b2 (COG5939), Cas8b3 (COG5940), Cas8c (COG5941), Cas8e (COG5942), Cas8f (COG5943), Cas8g1 (COG5944), Csb1gr7 (COG5945), Csb5gr5 (COG5946), Cse2gr11 (COG5949), Csx10gr5 (COG5950)
